MapMan bin: Multi-process regulation > calcium-dependent signalling > SnRK2-interacting calcium sensor activities > SCSsister-clade calcium sensor
Species: Lotus japonicus
Database: MapMan bin assignment (MapMan store resource 543)
Identifier: 27.8.3.2
Parent bin: Multi-process regulation > calcium-dependent signalling > SnRK2-interacting calcium sensor activities

Genes assigned to this bin (1):
- lotjagi1g1v0780900
